# DNA damage response > nucleotide excision repair (NER) > transcription-coupled nucleotide excision repair (TC-NER) > DNA repair factor (UVSSA)

Organism: Citrus clementina
Source: MapMan bin assignment (PLAZA 5.0)

Genes assigned to this bin (1):
- LOC18046201 (UV-stimulated scaffold protein A homolog)

Identifier: 14.6.2.4
Parent bin: DNA damage response > nucleotide excision repair (NER) > transcription-coupled nucleotide excision repair (TC-NER)
